Galactose metabolism in Phyllobacterium phragmitis

Class: Carbohydrate metabolism. Proteins placed by automatic annotation (unreviewed entries).

Member: UDP-glucose 4-epimerase (EC 5.1.3.2). Genes: galE (C5748_22385, A0A2S9IL79), galE (C5748_17240, A0A2S9INU9)
  UDP-alpha-D-glucose = UDP-alpha-D-galactose [RHEA:22168]
